Spermidine biosynthesis in Phaeodactylibacter luteus

Class: Amine and polyamine biosynthesis. Proteins placed by automatic annotation (unreviewed entries).

Sub-pathway: spermidine from putrescine
Step 1 of 1: spermidine synthase (EC 2.5.1.16). Genes: speE (FRY97_00230, A0A5C6S6P2)
  S-adenosyl 3-(methylsulfanyl)propylamine + putrescine = S-methyl-5'-thioadenosine + spermidine + H(+) [RHEA:12721]
